Cobalamine/B12 biosynthesis in Trichlorobacter lovleyi IAE

Genome GCF_015239775.1 (Thermodesulfobacteriota); 10 of 24 orthologous groups present.

- CobL, Precorrin-6B methylase 1 (COG2241; EC 2.1.1.132): FY034_RS16030 (WP_265552335.1, 406 aa)
- CobL, Precorrin-6B methylase 2 (COG2242; EC 2.1.1.132): FY034_RS16030 (WP_265552335.1, 406 aa)
- BtuR, ATP:corrinoid adenosyltransferase (COG2109; EC 2.5.1.17): FY034_RS02890 (WP_265553610.1, 181 aa)
- PduO, Cob(II)alamin adenosyltransferase (COG2096; EC 2.5.1.17): FY034_RS18225 (WP_265555336.1, 183 aa)
- CobQ, Cobyric acid synthase (COG1492; EC 6.3.5.10): FY034_RS16695 (WP_265552576.1, 863 aa)
- CbiB, Cobalamin biosynthesis protein CobD/CbiB (COG1270; EC 6.3.1.10): FY034_RS16660 (WP_265552562.1, 315 aa), FY034_RS18650 (WP_265555403.1, 313 aa)
- CobU, Adenosyl cobinamide kinase/adenosyl cobinamide phosphate guanylyltransferase (COG2087; EC 2.7.7.62;EC 2.7.1.156): FY034_RS14325 (WP_265551722.1, 177 aa)
- CobS, Cobalamin synthase CobS (adenosylcobinamide-GDP ribazoletransferase) (COG0368; EC 2.7.8.26): FY034_RS14335 (WP_265551727.1, 251 aa)
- CobT, NaMN:DMB phosphoribosyltransferase (COG2038; EC 2.4.2.21): FY034_RS14330 (WP_265551724.1, 352 aa)
- CbiZ, Adenosylcobinamide hydrolase (COG1865; EC 3.5.1.90): FY034_RS16715 (WP_265552584.1, 274 aa)
Not found in this genome: CysG (COG0007), CobF (COG2243), CobJ (COG1010), CobM (COG2875), CobK (COG2099), CobH (COG2082), CobB (COG1797), CobN (COG1429), CobT2 (COG4547), CobY (COG2266), CbiK (COG4822), SirB (COG2138), CbiG (COG2073), CbiD (COG1903)
